Carbohydrate-active enzymes of one genome, by CAZy family (locus or protein name [GenBank protein]).
Glycoside Hydrolases (GH) in 24 proteins; GlycosylTransferases (GT) in 53 proteins; Carbohydrate Esterases (CE) in 2 proteins; Carbohydrate-Binding Modules (CBM) in 2 proteins

GH3 (1): LOE33_16550 (NagZ) [UFG15821.1]
GH8 (1): LOE33_10885 [UFG14741.1]
GH13 (1): LOE33_11105 [UFG14783.1]
GH23 (7): LOE33_19130 [UFG16304.1]; LOE33_20645 [UFG18581.1]; LOE33_06130 [UFG17479.1]; LOE33_01725 [UFG16644.1]; LOE33_00550 [UFG16422.1]; LOE33_13515 [UFG15250.1]; LOE33_20620 [UFG18431.1]
GH24 (3): LOE33_16205 [UFG15757.1]; LOE33_18115 [UFG16116.1]; LOE33_18735 [UFG16229.1]
GH25 (1): LOE33_11860 [UFG14928.1]
GH39 (1): LOE33_10220 [UFG14617.1]
GH102 (1): LOE33_08300 [UFG17892.1]
GH103 (4): LOE33_10430 [UFG14659.1]; LOE33_05415 [UFG17346.1]; LOE33_07945 [UFG17822.1]; LOE33_00680 [UFG16446.1]
GH105 (1): LOE33_21750 [UFG18901.1]
GH108 (1): LOE33_15550 [UFG15634.1]
GH186 (1): LOE33_12745 [UFG15100.1]
GHnc (1): LOE33_07175 [UFG17672.1]
GT1 (2): LOE33_11250 [UFG14810.1]; LOE33_11270 [UFG18257.1]
GT2 (11): LOE33_02735 [UFG16834.1]; LOE33_12175 [UFG14989.1]; LOE33_08935 [UFG18010.1]; LOE33_22370 [UFG18777.1]; LOE33_13770 [UFG15300.1]; LOE33_01560 [UFG16613.1]; LOE33_22355 [UFG18774.1]; LOE33_12170 [UFG14988.1]; LOE33_22375 [UFG18778.1]; LOE33_12740 (MdoH) [UFG15099.1]; LOE33_10875 [UFG14739.1]
GT4 (14): LOE33_22010 [UFG18940.1]; LOE33_20495 [UFG18409.1]; LOE33_10160 [UFG14605.1]; LOE33_10195 (fragment) [UFG14612.1]; LOE33_11260 (fragment) [UFG18256.1]; LOE33_22015 [UFG18941.1]; LOE33_00095 [UFG16336.1]; LOE33_08950 [UFG18013.1]; LOE33_01460 [UFG16594.1]; LOE33_12180 [UFG14990.1]; LOE33_11265 [UFG14812.1]; LOE33_15015 [UFG15532.1]; LOE33_22160 [UFG18969.1]; LOE33_09170 [UFG18055.1]
GT11 (1): LOE33_07100 [UFG17657.1]
GT14 (2): LOE33_06360 [UFG17523.1]; LOE33_08960 [UFG18014.1]
GT19 (1): LOE33_19040 (LpxB) [UFG16287.1]
GT25 (2): LOE33_19220 [UFG16318.1]; LOE33_07085 [UFG17654.1]
GT26 (1): LOE33_12140 [UFG14982.1]
GT28 (1): LOE33_14770 [UFG15487.1]
GT30 (2): LOE33_07320 [UFG17701.1]; LOE33_15020 [UFG15533.1]
GT32 (2): LOE33_09580 [UFG18130.1]; LOE33_02925 [UFG16872.1]
GT51 (4): LOE33_16345 [UFG15783.1]; LOE33_09085 (MtgA) [UFG18038.1]; LOE33_07745 (PbpC) [UFG17785.1]; LOE33_06320 [UFG17516.1]
GT81 (1): LOE33_10380 [UFG14649.1]
GT107+GT107 (1): LOE33_04335 [UFG17140.1]
GT119 (2): LOE33_10605 (RodA) [UFG14693.1]; LOE33_14765 (FtsW) [UFG15486.1]
GTnc (6): LOE33_10165 [UFG14606.1]; LOE33_03630 [UFG17004.1]; LOE33_22155 [UFG18968.1]; LOE33_15480 [UFG18279.1]; LOE33_15470 [UFG15619.1]; LOE33_19215 [UFG16317.1]
CE4 (1): LOE33_24300 (PuuE) [UFG19226.1]
CE11 (1): LOE33_14820 (LpxC) [UFG15496.1]
CBM50 (1): LOE33_00850 [UFG16479.1]
CBM50+CBM50 (1): LOE33_15370 [UFG15600.1]

The entry described above is Pseudosulfitobacter pseudonitzschiae MC36-1.